Organism: Alkaliphilus peptidifermentans DSM 18978. Proteins placed by automatic annotation (unreviewed entries).

Sub-pathway: alpha-ribazole from 5,6-dimethylbenzimidazole
Step 1 of 2: nicotinate-nucleotide--dimethylbenzimidazole phosphoribosyltransferase (EC 2.4.2.21). Genes: cobT (SAMN03080606_02369, A0A1G5IFI8)
  5,6-dimethylbenzimidazole + nicotinate beta-D-ribonucleotide = alpha-ribazole 5'-phosphate + nicotinate + H(+) [RHEA:11196]

Pathway: alpha-ribazole biosynthesis (nucleoside biosynthesis) in Alkaliphilus peptidifermentans DSM 18978.
